A KEGG organism pathway
Organism: Neobacillus novalis (Prokaryotes > Bacteria > Bacilli > Neobacillus)
Genes are placed on KEGG's reference pathway by orthology. The organism may not use every step.

Reaction sequence 1:
(1) Propanoyl-CoA => (S)-Methylmalonyl-CoA. ATP + Propanoyl-CoA + HCO3- <=> ADP + Orthophosphate + (S)-Methylmalonyl-CoA (R01859, EC 6.4.1.3). Catalysed by propionyl-CoA carboxylase beta subunit: QNH39_18050.
(2) (S)-Methylmalonyl-CoA <=> (R)-Methylmalonyl-CoA. (R)-Methylmalonyl-CoA <=> (S)-Methylmalonyl-CoA (R02765, EC 5.1.99.1). Catalysed by methylmalonyl-CoA/ethylmalonyl-CoA epimerase: mce (QNH39_18055).
(3) (R)-Methylmalonyl-CoA <=> Succinyl-CoA (R00833, EC 5.4.99.2). Catalysed by methylmalonyl-CoA mutase: scpA (QNH39_18100), QNH39_18105; methylmalonyl-CoA mutase, N-terminal domain: QNH39_14625, QNH39_14980; methylmalonyl-CoA mutase, C-terminal domain: QNH39_14620.

Further reactions:
- Propanoyl-CoA <=> Propenoyl-CoA. Electron-transferring flavoprotein + Propanoyl-CoA <=> Reduced electron-transferring flavoprotein + Propenoyl-CoA (R04432, EC 1.3.8.1). Catalysed by butyryl-CoA dehydrogenase: QNH39_27150.
- 3-Oxopropanoate => Acetyl-CoA. 3-Oxopropanoate + CoA + NAD+ <=> Acetyl-CoA + CO2 + NADH + H+ (R00705, EC 1.2.1.18, 1.2.1.27). Catalysed by malonate-semialdehyde dehydrogenase (acetylating) / methylmalonate-semialdehyde dehydrogenase: QNH39_13935.
- 3-Oxopropanoate => Acetyl-CoA. 3-Oxopropanoate + CoA + NADP+ <=> Acetyl-CoA + CO2 + NADPH + H+ (R00706, EC 1.2.1.18). Catalysed by malonate-semialdehyde dehydrogenase (acetylating) / methylmalonate-semialdehyde dehydrogenase: QNH39_13935.
- Propanoyl-CoA <=> Propionyladenylate. Propionyladenylate + CoA <=> AMP + Propanoyl-CoA (R00926, EC 6.2.1.1). Catalysed by acetyl-CoA synthetase: QNH39_20450, acsA (QNH39_20510).
- Propionyladenylate <=> Propanoate. ATP + Propanoate <=> Diphosphate + Propionyladenylate (R01354, EC 6.2.1.1). Catalysed by acetyl-CoA synthetase: QNH39_20450, acsA.
- Propanoyl-CoA => 2-Oxobutanoate. 2 Oxidized ferredoxin + 2-Oxobutanoate + CoA <=> 2 Reduced ferredoxin + Propanoyl-CoA + CO2 + 2 H+ (R01199, EC 1.2.7.1). Catalysed by pyruvate ferredoxin oxidoreductase alpha subunit: QNH39_08585, QNH39_14220; pyruvate ferredoxin oxidoreductase gamma subunit: QNH39_14215, QNH39_08580.
- Propanoyl phosphate <=> Propanoyl-CoA. Propanoyl-CoA + Orthophosphate <=> Propanoyl phosphate + CoA (R00921, EC 2.3.1.8). Catalysed by phosphate acetyltransferase: pta (QNH39_27255); putative phosphotransacetylase: QNH39_13920.
- 2-Oxobutanoate <=> Propanoyl-CoA. 2-Oxobutanoate + CoA <=> Propanoyl-CoA + Formate (R06987, EC 2.3.1.54). Catalysed by formate C-acetyltransferase: pflB (QNH39_16495).
- Thiamin diphosphate + 2-Oxobutanoate => 2-(alpha-Hydroxypropyl)thiamine diphosphate. 2-Oxobutanoate + Thiamin diphosphate <=> 2-(alpha-Hydroxypropyl)thiamine diphosphate + CO2 (R10996, EC 1.2.4.4). Catalysed by 2-oxoisovalerate dehydrogenase E1 component subunit alpha: QNH39_18120; 2-oxoisovalerate dehydrogenase E1 component subunit beta: QNH39_18115.
- 2-(alpha-Hydroxypropyl)thiamine diphosphate + Enzyme N6-(lipoyl)lysine <=> Enzyme N6-(S-propyldihydrolipoyl)lysine + Thiamin diphosphate (R10997, EC 1.2.4.4). Catalysed by 2-oxoisovalerate dehydrogenase E1 component subunit alpha: QNH39_18120; 2-oxoisovalerate dehydrogenase E1 component subunit beta: QNH39_18115.
- Enzyme N6-(S-propyldihydrolipoyl)lysine => Enzyme N6-(dihydrolipoyl)lysine + Propanoyl-CoA. Propanoyl-CoA + Enzyme N6-(dihydrolipoyl)lysine <=> CoA + Enzyme N6-(S-propyldihydrolipoyl)lysine (R10998, EC 2.3.1.168). Catalysed by 2-oxoisovalerate dehydrogenase E2 component (dihydrolipoyl transacylase): QNH39_18110.
- Enzyme N6-(dihydrolipoyl)lysine => Enzyme N6-(lipoyl)lysine. Enzyme N6-(dihydrolipoyl)lysine + NAD+ <=> Enzyme N6-(lipoyl)lysine + NADH + H+ (R07618, EC 1.8.1.4). Catalysed by dihydrolipoyl dehydrogenase: lpdA (QNH39_18125), lpdA (QNH39_08880).
- Propanoate <=> Propanoyl-CoA. Acetyl-CoA + Propanoate <=> Acetate + Propanoyl-CoA (R00928, EC 2.8.3.1). Catalysed by propionate CoA-transferase: QNH39_15765.
- Propanoate <=> Propanoyl phosphate. ATP + Propanoate <=> ADP + Propanoyl phosphate (R01353, EC 2.7.2.1). Catalysed by acetate kinase: QNH39_20400.
- Acetyl-CoA => Malonyl-CoA. ATP + Acetyl-CoA + HCO3- <=> ADP + Orthophosphate + Malonyl-CoA (R00742, EC 6.4.1.2). Catalysed by acetyl-CoA carboxylase, biotin carboxylase subunit: accC (QNH39_18225), QNH39_09130; acetyl-CoA carboxylase carboxyl transferase subunit alpha: accA (QNH39_20300); acetyl-CoA carboxylase carboxyl transferase subunit beta: accD (QNH39_20305); acetyl-CoA carboxylase biotin carboxyl carrier protein: accB (QNH39_18230), QNH39_09135.
- (S)-Methylmalonate semialdehyde => Propanoyl-CoA. (S)-Methylmalonate semialdehyde + CoA + NAD+ <=> Propanoyl-CoA + CO2 + NADH + H+ (R00935, EC 1.2.1.27). Catalysed by malonate-semialdehyde dehydrogenase (acetylating) / methylmalonate-semialdehyde dehydrogenase: QNH39_13935.
- Succinate <=> Succinyl-CoA. ATP + Succinate + CoA <=> ADP + Orthophosphate + Succinyl-CoA (R00405, EC 6.2.1.5). Catalysed by succinyl-CoA synthetase alpha subunit: sucD (QNH39_09630); succinyl-CoA synthetase beta subunit: sucC (QNH39_09625).
- 2-Hydroxybutanoic acid <=> 2-Oxobutanoate. 2-Hydroxybutanoic acid + NAD+ <=> 2-Oxobutanoate + NADH + H+ (R01000, EC 1.1.1.27). Catalysed by L-lactate dehydrogenase: QNH39_18960.
- Glycerone phosphate => Methylglyoxal. Glycerone phosphate <=> Methylglyoxal + Orthophosphate (R01016, EC 4.2.3.3). Catalysed by methylglyoxal synthase: mgsA (QNH39_17410).
- Propanal => Propanoyl-CoA. Propanal + NAD+ + CoA <=> Propanoyl-CoA + NADH + H+ (R09097, EC 1.2.1.87). Catalysed by propionaldehyde dehydrogenase: QNH39_13905.
- (S)-Lactate <=> Lactoyl-CoA. Lactoyl-CoA + Propanoate <=> (S)-Lactate + Propanoyl-CoA (R01449, EC 2.8.3.1). Catalysed by propionate CoA-transferase: QNH39_15765.

This pathway is Propanoate metabolism - Neobacillus novalis.
KEGG pathway nnv00640
Class: Metabolism > Carbohydrate metabolism
